DNA replication in Anncaliia algerae PRA339

Class: Genetic information processing. Proteins placed by automatic annotation (unreviewed entries).

Member: ribonucleoside-diphosphate reductase (EC 1.17.4.1). Genes: H312_00413 (A0A059F5B9)
  a 2'-deoxyribonucleoside 5'-diphosphate + [thioredoxin]-disulfide + H2O = a ribonucleoside 5'-diphosphate + [thioredoxin]-dithiol [RHEA:23252]
